L-valine biosynthesis in Spirosoma foliorum

Class: Amino-acid biosynthesis. Proteins placed by automatic annotation (unreviewed entries).

Sub-pathway: L-valine from pyruvate
Step 1 of 4: acetolactate synthase (EC 2.2.1.6). Genes: ilvN (H3H32_33390, A0A7G5GV48), ilvB (H3H32_33395, A0A7G5GV49)
  2 pyruvate + H(+) = (2S)-2-acetolactate + CO2 [RHEA:25249]
Step 3 of 4: dihydroxy-acid dehydratase (EC 4.2.1.9). Genes: ilvD (H3H32_33410, A0A7G5GV52)
  (2R,3R)-2,3-dihydroxy-3-methylpentanoate = (S)-3-methyl-2-oxopentanoate + H2O [RHEA:27694]
  (2R)-2,3-dihydroxy-3-methylbutanoate = 3-methyl-2-oxobutanoate + H2O [RHEA:24809]
Step 4 of 4: branched-chain-amino-acid transaminase (EC 2.6.1.42). Genes: H3H32_09160 (A0A7G5H1P5)
  L-leucine + 2-oxoglutarate = 4-methyl-2-oxopentanoate + L-glutamate [RHEA:18321]
  L-valine + 2-oxoglutarate = 3-methyl-2-oxobutanoate + L-glutamate [RHEA:24813]
  L-isoleucine + 2-oxoglutarate = (S)-3-methyl-2-oxopentanoate + L-glutamate [RHEA:24801]

Not placed at a step:
Other members. Genes: ilvC (H3H32_33385, A0A7G5GV47)
